Organism: Streptomyces albireticuli. Proteins placed by automatic annotation (unreviewed entries).

Sub-pathway: 5-phospho-alpha-D-ribose 1-diphosphate from D-ribose 5-phosphate (route I)
Step 1 of 1: ribose-phosphate diphosphokinase (EC 2.7.6.1). Genes: prs (CK936_23020, A0A1Z2L662)
  D-ribose 5-phosphate + ATP = 5-phospho-alpha-D-ribose 1-diphosphate + AMP + H(+) [RHEA:15609]

Pathway: 5-phospho-alpha-D-ribose 1-diphosphate biosynthesis (metabolic intermediate biosynthesis) in Streptomyces albireticuli.
